Protoheme biosynthesis in Streptomyces qaidamensis

Class: Porphyrin-containing compound metabolism. Proteins placed by automatic annotation (unreviewed entries).

Member: coproporphyrinogen III oxidase (coproporphyrin-forming) (EC 1.3.3.15). Genes: A4E84_30955 (A0A143C7Z2)
  coproporphyrinogen III + 3 O2 = coproporphyrin III + 3 H2O2 [RHEA:43436]
Member: coproporphyrin ferrochelatase (EC 4.99.1.9). Genes: cpfC (A4E84_30085, A0A143C7E8)
  Fe-coproporphyrin III + 2 H(+) = coproporphyrin III + Fe(2+) [RHEA:49572]
